A KEGG organism pathway
Organism: Vigna angularis (adzuki bean) (Eukaryotes > Plants > Eudicots > Pea family)
Derived from the reference map by orthology, which does not show that the pathway is active here.

## Reactions
2-Aminoethylphosphonate => CMP-2-aminoethylphosphonate. CTP + 2-Aminoethylphosphonate <=> Diphosphate + CMP-2-aminoethylphosphonate (R04247, EC 2.7.7.14). Catalysed by ethanolamine-phosphate cytidylyltransferase: 108322961, 108328918.
CMP-2-aminoethylphosphonate => Diacylglyceryl-2-aminoethylphosphonate. CMP-2-aminoethylphosphonate + 1,2-Diacyl-sn-glycerol <=> CMP + Diacylglyceryl-2-aminoethylphosphonate (R04920, EC 2.7.8.1). Catalysed by ethanolaminephosphotransferase: 108335112, 108340791.
N-Trimethyl-2-aminoethylphosphonate => CMP-N-trimethyl-2-aminoethylphosphonate. CTP + N-Trimethyl-2-aminoethylphosphonate <=> Diphosphate + CMP-N-trimethyl-2-aminoethylphosphonate (R02590, EC 2.7.7.15). Catalysed by choline-phosphate cytidylyltransferase: 108321048, 108322755.

The pathway described above: Phosphonate and phosphinate metabolism - Vigna angularis (adzuki bean)
KEGG pathway var00440
Class: Metabolism > Metabolism of other amino acids

Natural products containing carbon-phosphorous bonds, so-called C-P compounds, are derivatives of phosphonate and phosphinate with substitution of alkyl group for hydrogen of phosphorus-hydrogen bonds. C-P compounds have been found in many organisms, but only protists and bacteria, mostly Actinobacteria, have biosynthetic capacity. A common reaction in the biosynthetic pathway is C-P bond forming reaction from phosphoenolpyruvate (PEP) to phosphonopyruvate (PnPy) catalyzed by PEP phosphomutase. 2-Aminoethylphosphonate (AEP) is the most abundant C-P compound in the natural world. AEP derivatives include phosphonoprotein, phosphonoglycan, and phosphonolipid. Other known C-P compounds are bioactive substances used in medicine (antibiotics) and agriculture (herbicide) such as fosfomycin, FR-33289, rhizocticin, and bialaphos.
